Organism: Petunia axillaris
Source: MapMan bin assignment (PLAZA 5.0)

Genes assigned to this bin (1):
- Peaxi162Scf00095g00168

MapMan bin: Protein translocation > chloroplast > inner envelope TIC translocation system > translocation channel (Tic110)
Identifier: 23.1.3.2
Parent bin: Protein translocation > chloroplast > inner envelope TIC translocation system
